Organism: Mus musculus
Source: Rat Genome Database disease ontology annotations
Evidence codes: ISO sequence orthology

Genes annotated directly (1):
- Nae1 (NEDD8 activating enzyme E1 subunit 1): ISO from OMIM; ISO from ClinVar PMID:25741868

Disease: NEURODEVELOPMENTAL DISORDER WITH DYSMORPHIC FACIES AND ISCHIOPUBIC HYPOPLASIA
This disease is an autosomal recessive disorder characterized by dysmorphic facies, ischiopubic hypoplasia, and moderate to severe global developmental delay. Affected individuals show episodic regression during periods of stress, including seizures or infection. Brain imaging shows diminished white matter volume, enlarged ventricles, and thin corpus callosum.
Identifier: DOID:9005238
Synonyms: NEDFIH
Parent terms: is a bone development disease; is a Facies; is a Neurodevelopmental Disorders
